CDK17: predicted functional interactions
Reactome functional interaction network. Organism: Homo sapiens.

- CDK17 has a predicted functional interaction (classifier score) with CDK14 (0.94), CDK16 (0.92), CDK18 (0.96).